Purine salvage in Phycicoccus endophyticus JCM 31784

Genome GCF_014395645.1 (Actinomycetota); 4 of 5 orthologous groups present.

- XapA, Purine nucleoside phosphorylase (COG0005; EC 2.4.2.1): H9L10_RS02390 (WP_166103252.1, 278 aa), H9L10_RS13200 (WP_166101167.1, 258 aa)
- Apt, Adenine/guanine phosphoribosyltransferases (COG0503; EC 2.4.2.7): H9L10_RS06265 (WP_166098526.1, 176 aa)
- HptA, Hypoxanthine-guanine phosphoribosyltransferase (COG0634; EC 2.4.2.8): H9L10_RS10955 (WP_187566552.1, 183 aa)
- Hpt1, Hypoxanthine phosphoribosyltransferase (COG2236; EC  2.4.2.8;EC 2.4.2.22): H9L10_RS07960 (WP_166100421.1, 162 aa)
Not found in this genome: DeoD (COG0813)
